Pathway: Galactose metabolism - Methylocapsa polymorpha
KEGG pathway mpol00052
Organism: Methylocapsa polymorpha (Prokaryotes > Bacteria > Alphaproteobacteria > Methylocapsa)
Genes are placed on KEGG's reference pathway by orthology. The organism may not use every step.
Class: Metabolism > Carbohydrate metabolism

[Reactions]
  UDP-alpha-D-galactose <=> UDP-glucose. UDP-glucose <=> UDP-alpha-D-galactose (R00291, EC 5.1.3.2). Catalysed by UDP-glucose 4-epimerase: galE (RZS28_06510).
  D-Tagatose 6-phosphate <=> D-Tagatose 1,6-bisphosphate. D-Tagatose 6-phosphate + ATP <=> D-Tagatose 1,6-bisphosphate + ADP (R03236, EC 2.7.1.11). Catalysed by 6-phosphofructokinase 2: RZS28_03750.
  D-Tagatose 6-phosphate <=> D-Tagatose 1,6-bisphosphate. CTP + D-Tagatose 6-phosphate <=> CDP + D-Tagatose 1,6-bisphosphate (R03237, EC 2.7.1.11). Catalysed by 6-phosphofructokinase 2: RZS28_03750.
  D-Tagatose 6-phosphate <=> D-Tagatose 1,6-bisphosphate. UTP + D-Tagatose 6-phosphate <=> UDP + D-Tagatose 1,6-bisphosphate (R03238, EC 2.7.1.11). Catalysed by 6-phosphofructokinase 2: RZS28_03750.
  D-Tagatose 6-phosphate <=> D-Tagatose 1,6-bisphosphate. ITP + D-Tagatose 6-phosphate <=> IDP + D-Tagatose 1,6-bisphosphate (R03239, EC 2.7.1.11). Catalysed by 6-phosphofructokinase 2: RZS28_03750.
  alpha-D-Glucose <=> alpha-D-Glucose 6-phosphate. ATP + alpha-D-Glucose <=> ADP + alpha-D-Glucose 6-phosphate (R01786, EC 2.7.1.2). Catalysed by glucokinase: RZS28_15605.
  Sucrose => D-Glucose + D-Fructose. Sucrose + H2O <=> D-Fructose + D-Glucose (R00801, EC 3.2.1.20). Catalysed by alpha-glucosidase: RZS28_15740.
  D-Glucose 1-phosphate <=> UDP-glucose. UTP + D-Glucose 1-phosphate <=> Diphosphate + UDP-glucose (R00289, EC 2.7.7.9). Catalysed by UTP--glucose-1-phosphate uridylyltransferase: galU (RZS28_06505).
  D-Glucose 1-phosphate <=> alpha-D-Glucose 6-phosphate (R00959, EC 5.4.2.2). Catalysed by phosphoglucomutase: RZS28_02110; phosphomannomutase / phosphoglucomutase: RZS28_09455.
